One subsystem of 9597 (GEMsforTrophicLevels), a genome-scale metabolic model of Pan paniscus: 36 reactions and 20 genes.

reaction | equation | compartment | EC | gene rule | PMID
HMR_5258 | albumin + 608 ATP + 1216 H2O => 608 ADP + 63 alanine + 27 arginine + 17 asparagine + 36 aspartate + 35 cysteine + 62 glutamate + 20 glutamine + 13 glycine + 619 H+ + 16 histidine + 9 isoleucine + 64 leucine + 60 lysine + 7 methionine + 35 phenylalanine + 608 Pi + 24 proline + 28 serine + 29 threonine + 2 tryptophan + 19 tyrosine + 43 valine | cytosol | - | ALB | -
HMR_5259 | albumin [lysosome] + 608 ATP [lysosome] + 1216 H2O [lysosome] => 608 ADP [lysosome] + 63 alanine [lysosome] + 27 arginine [lysosome] + 17 asparagine [lysosome] + 36 aspartate [lysosome] + 35 cysteine [lysosome] + 62 glutamate [lysosome] + 20 glutamine [lysosome] + 13 glycine [lysosome] + 619 H+ [cytosol] + 16 histidine [lysosome] + 9 isoleucine [lysosome] + 64 leucine [lysosome] + 60 lysine [lysosome] + 7 methionine [lysosome] + 35 phenylalanine [lysosome] + 608 Pi [lysosome] + 24 proline [lysosome] + 28 serine [lysosome] + 29 threonine [lysosome] + 2 tryptophan [lysosome] + 19 tyrosine [lysosome] + 43 valine [lysosome] | several | - | CTSG or CTSA or CTSB or CTSS or CTSL or CTSW or TPP1 or NAPSA or CTSE or LGMN or CTSC or CTSV or CTSH or CTSK or CTSO or CTSF or CTSZ | -
HMR_5260 | antichymotrypsin + 422 ATP + 844 H2O => 422 ADP + 34 alanine + 16 arginine + 19 asparagine + 25 aspartate + 3 cysteine + 29 glutamate + 17 glutamine + 16 glycine + 434 H+ + 9 histidine + 20 isoleucine + 59 leucine + 26 lysine + 14 methionine + 25 phenylalanine + 422 Pi + 16 proline + 30 serine + 29 threonine + 3 tryptophan + 9 tyrosine + 24 valine | cytosol | - | - | -
HMR_5261 | antichymotrypsin + 422 ATP + 844 H2O => 422 ADP + 34 alanine + 16 arginine + 19 asparagine + 25 aspartate + 3 cysteine + 29 glutamate + 17 glutamine + 16 glycine + 434 H+ + 9 histidine + 20 isoleucine + 59 leucine + 26 lysine + 14 methionine + 25 phenylalanine + 422 Pi + 16 proline + 30 serine + 29 threonine + 3 tryptophan + 9 tyrosine + 24 valine | lysosome | - | CTSG or CTSA or CTSB or CTSS or CTSL or CTSW or TPP1 or NAPSA or CTSE or LGMN or CTSC or CTSV or CTSH or CTSK or CTSO or CTSF or CTSZ | -
HMR_5262 | antitrypsin + 417 ATP + 834 H2O => 417 ADP + 26 alanine + 7 arginine + 19 asparagine + 24 aspartate + 3 cysteine + 32 glutamate + 18 glutamine + 24 glycine + 432 H+ + 13 histidine + 20 isoleucine + 51 leucine + 34 lysine + 10 methionine + 27 phenylalanine + 417 Pi + 19 proline + 25 serine + 30 threonine + 3 tryptophan + 6 tyrosine + 27 valine | cytosol | - | - | -
HMR_5263 | antitrypsin + 417 ATP + 834 H2O => 417 ADP + 26 alanine + 7 arginine + 19 asparagine + 24 aspartate + 3 cysteine + 32 glutamate + 18 glutamine + 24 glycine + 432 H+ + 13 histidine + 20 isoleucine + 51 leucine + 34 lysine + 10 methionine + 27 phenylalanine + 417 Pi + 19 proline + 25 serine + 30 threonine + 3 tryptophan + 6 tyrosine + 27 valine | lysosome | - | CTSG or CTSA or CTSB or CTSS or CTSL or CTSW or TPP1 or NAPSA or CTSE or LGMN or CTSC or CTSV or CTSH or CTSK or CTSO or CTSF or CTSZ | -
HMR_5264 | apoB100 + 4560 ATP + 9120 H2O => 4560 ADP + 275 alanine + 150 arginine + 247 asparagine + 233 aspartate + 25 cysteine + 298 glutamate + 230 glutamine + 207 glycine + 4584 H+ + 115 histidine + 285 isoleucine + 533 leucine + 357 lysine + 79 methionine + 224 phenylalanine + 4560 Pi + 171 proline + 392 serine + 300 threonine + 37 tryptophan + 151 tyrosine + 252 valine | cytosol | - | - | -
HMR_5265 | apoB100 + 4560 ATP + 9120 H2O => 4560 ADP + 275 alanine + 150 arginine + 247 asparagine + 233 aspartate + 25 cysteine + 298 glutamate + 230 glutamine + 207 glycine + 4584 H+ + 115 histidine + 285 isoleucine + 533 leucine + 357 lysine + 79 methionine + 224 phenylalanine + 4560 Pi + 171 proline + 392 serine + 300 threonine + 37 tryptophan + 151 tyrosine + 252 valine | lysosome | - | CTSG or CTSA or CTSB or CTSS or CTSL or CTSW or TPP1 or NAPSA or CTSE or LGMN or CTSC or CTSV or CTSH or CTSK or CTSO or CTSF or CTSZ | -
HMR_5266 | apo-[ACP] + 123 ATP + 246 H2O => 123 ADP + 11 alanine + 9 arginine + asparagine + 8 aspartate + 2 cysteine + 5 glutamate + 7 glutamine + 6 glycine + 123 H+ + histidine + 4 isoleucine + 20 leucine + 4 lysine + 5 methionine + 3 phenylalanine + 123 Pi + 9 proline + 8 serine + 6 threonine + 4 tyrosine + 11 valine | cytosol | - | - | -
HMR_5267 | 86 ATP + 172 H2O + mitoApo-[ACP] => 86 ADP + 3 alanine + arginine + asparagine + 13 aspartate + cysteine + 9 glutamate + 3 glutamine + 3 glycine + 100 H+ + histidine + 8 isoleucine + 10 leucine + 7 lysine + 5 methionine + 3 phenylalanine + 86 Pi + 5 proline + 3 serine + threonine + 4 tyrosine + 6 valine | mitochondria | - | - | -
HMR_5268 | apoC1 + 82 ATP + 164 H2O => 82 ADP + 5 alanine + 4 arginine + asparagine + 4 aspartate + 8 glutamate + 3 glutamine + 3 glycine + 81 H+ + 4 isoleucine + 12 leucine + 9 lysine + 2 methionine + 4 phenylalanine + 82 Pi + 4 proline + 9 serine + 3 threonine + tryptophan + 7 valine | cytosol | - | - | -
HMR_5269 | apoC2 + 100 ATP + 200 H2O => 100 ADP + 7 alanine + 2 arginine + asparagine + 4 aspartate + 8 glutamate + 8 glutamine + 5 glycine + 104 H+ + isoleucine + 15 leucine + 6 lysine + 3 methionine + 4 phenylalanine + 100 Pi + 5 proline + 9 serine + 10 threonine + tryptophan + 5 tyrosine + 7 valine | cytosol | - | - | -
HMR_5270 | apoC3 + 98 ATP + 196 H2O => 98 ADP + 15 alanine + 4 arginine + 7 aspartate + 5 glutamate + 6 glutamine + 3 glycine + 100 H+ + histidine + 11 leucine + 6 lysine + 3 methionine + 4 phenylalanine + 98 Pi + 3 proline + 12 serine + 5 threonine + 3 tryptophan + 2 tyrosine + 9 valine | cytosol | - | - | -
HMR_5271 | 2673 ATP + fibrinogen + 5346 H2O => 2673 ADP + 134 alanine + 134 arginine + 138 asparagine + 176 aspartate + 48 cysteine + 186 glutamate + 110 glutamine + 262 glycine + 2747 H+ + 62 histidine + 104 isoleucine + 166 leucine + 154 lysine + 48 methionine + 98 phenylalanine + 2673 Pi + 114 proline + 278 serine + 182 threonine + 60 tryptophan + 98 tyrosine + 122 valine | cytosol | - | - | -
HMR_5272 | 2673 ATP + fibrinogen + 5346 H2O => 2673 ADP + 134 alanine + 134 arginine + 138 asparagine + 176 aspartate + 48 cysteine + 186 glutamate + 110 glutamine + 262 glycine + 2747 H+ + 62 histidine + 104 isoleucine + 166 leucine + 154 lysine + 48 methionine + 98 phenylalanine + 2673 Pi + 114 proline + 278 serine + 182 threonine + 60 tryptophan + 98 tyrosine + 122 valine | lysosome | - | CTSG or CTSA or CTSB or CTSS or CTSL or CTSW or TPP1 or NAPSA or CTSE or LGMN or CTSC or CTSV or CTSH or CTSK or CTSO or CTSF or CTSZ | -
HMR_5273 | 405 ATP + 810 H2O + haptoglobin => 405 ADP + 30 alanine + 9 arginine + 21 asparagine + 25 aspartate + 12 cysteine + 25 glutamate + 17 glutamine + 31 glycine + 411 H+ + 13 histidine + 18 isoleucine + 31 leucine + 35 lysine + 5 methionine + 8 phenylalanine + 405 Pi + 21 proline + 18 serine + 22 threonine + 8 tryptophan + 21 tyrosine + 36 valine | cytosol | - | - | -
HMR_5274 | 405 ATP + 810 H2O + haptoglobin => 405 ADP + 30 alanine + 9 arginine + 21 asparagine + 25 aspartate + 12 cysteine + 25 glutamate + 17 glutamine + 31 glycine + 411 H+ + 13 histidine + 18 isoleucine + 31 leucine + 35 lysine + 5 methionine + 8 phenylalanine + 405 Pi + 21 proline + 18 serine + 22 threonine + 8 tryptophan + 21 tyrosine + 36 valine | lysosome | - | CTSG or CTSA or CTSB or CTSS or CTSL or CTSW or TPP1 or NAPSA or CTSE or LGMN or CTSC or CTSV or CTSH or CTSK or CTSO or CTSF or CTSZ | -
HMR_5275 | 809 ATP + 1618 H2O + plasminogen => 809 ADP + 37 alanine + 42 arginine + 40 asparagine + 36 aspartate + 48 cysteine + 56 glutamate + 31 glutamine + 62 glycine + 810 H+ + 24 histidine + 22 isoleucine + 48 leucine + 49 lysine + 11 methionine + 21 phenylalanine + 809 Pi + 69 proline + 56 serine + 61 threonine + 19 tryptophan + 30 tyrosine + 48 valine | cytosol | - | - | -
HMR_5276 | 809 ATP + 1618 H2O + plasminogen => 809 ADP + 37 alanine + 42 arginine + 40 asparagine + 36 aspartate + 48 cysteine + 56 glutamate + 31 glutamine + 62 glycine + 810 H+ + 24 histidine + 22 isoleucine + 48 leucine + 49 lysine + 11 methionine + 21 phenylalanine + 809 Pi + 69 proline + 56 serine + 61 threonine + 19 tryptophan + 30 tyrosine + 48 valine | lysosome | - | CTSG or CTSA or CTSB or CTSS or CTSL or CTSW or TPP1 or NAPSA or CTSE or LGMN or CTSC or CTSV or CTSH or CTSK or CTSO or CTSF or CTSZ | -
HMR_5277 | 621 ATP + 1242 H2O + prothrombin => 621 ADP + 42 alanine + 44 arginine + 25 asparagine + 35 aspartate + 26 cysteine + 51 glutamate + 26 glutamine + 49 glycine + 634 H+ + 13 histidine + 22 isoleucine + 51 leucine + 29 lysine + 9 methionine + 21 phenylalanine + 621 Pi + 33 proline + 38 serine + 36 threonine + 14 tryptophan + 21 tyrosine + 37 valine | cytosol | - | - | -
HMR_5278 | 621 ATP + 1242 H2O + prothrombin => 621 ADP + 42 alanine + 44 arginine + 25 asparagine + 35 aspartate + 26 cysteine + 51 glutamate + 26 glutamine + 49 glycine + 634 H+ + 13 histidine + 22 isoleucine + 51 leucine + 29 lysine + 9 methionine + 21 phenylalanine + 621 Pi + 33 proline + 38 serine + 36 threonine + 14 tryptophan + 21 tyrosine + 37 valine | lysosome | - | CTSG or CTSA or CTSB or CTSS or CTSL or CTSW or TPP1 or NAPSA or CTSE or LGMN or CTSC or CTSV or CTSH or CTSK or CTSO or CTSF or CTSZ | -
HMR_5279 | [apotransferin] + 697 ATP + 1394 H2O => 697 ADP + 61 alanine + 27 arginine + 34 asparagine + 45 aspartate + 40 cysteine + 42 glutamate + 17 glutamine + 52 glycine + 699 H+ + 19 histidine + 15 isoleucine + 65 leucine + 58 lysine + 10 methionine + 28 phenylalanine + 697 Pi + 32 proline + 41 serine + 30 threonine + 8 tryptophan + 26 tyrosine + 48 valine | cytosol | - | - | -
HMR_5280 | [apotransferin] + 697 ATP + 1394 H2O => 697 ADP + 61 alanine + 27 arginine + 34 asparagine + 45 aspartate + 40 cysteine + 42 glutamate + 17 glutamine + 52 glycine + 699 H+ + 19 histidine + 15 isoleucine + 65 leucine + 58 lysine + 10 methionine + 28 phenylalanine + 697 Pi + 32 proline + 41 serine + 30 threonine + 8 tryptophan + 26 tyrosine + 48 valine | lysosome | - | CTSG or CTSA or CTSB or CTSS or CTSL or CTSW or TPP1 or NAPSA or CTSE or LGMN or CTSC or CTSV or CTSH or CTSK or CTSO or CTSF or CTSZ | -
HMR_5281 | apoE + 316 ATP + 632 H2O => 316 ADP + 39 alanine + 34 arginine + asparagine + 11 aspartate + 2 cysteine + 40 glutamate + 32 glutamine + 18 glycine + 320 H+ + 2 histidine + 2 isoleucine + 41 leucine + 13 lysine + 8 methionine + 4 phenylalanine + 316 Pi + 8 proline + 14 serine + 12 threonine + 8 tryptophan + 4 tyrosine + 24 valine | cytosol | - | - | -
HMR_5282 | apoE + 316 ATP + 632 H2O => 316 ADP + 39 alanine + 34 arginine + asparagine + 11 aspartate + 2 cysteine + 40 glutamate + 32 glutamine + 18 glycine + 320 H+ + 2 histidine + 2 isoleucine + 41 leucine + 13 lysine + 8 methionine + 4 phenylalanine + 316 Pi + 8 proline + 14 serine + 12 threonine + 8 tryptophan + 4 tyrosine + 24 valine | lysosome | - | CTSG or CTSA or CTSB or CTSS or CTSL or CTSW or TPP1 or NAPSA or CTSE or LGMN or CTSC or CTSV or CTSH or CTSK or CTSO or CTSF or CTSZ | -
HMR_5283 | apoA1 + 266 ATP + 532 H2O => 266 ADP + 23 alanine + 17 arginine + 5 asparagine + 16 aspartate + 30 glutamate + 19 glutamine + 11 glycine + 273 H+ + 6 histidine + 41 leucine + 22 lysine + 4 methionine + 8 phenylalanine + 266 Pi + 10 proline + 16 serine + 12 threonine + 5 tryptophan + 7 tyrosine + 15 valine | cytosol | - | - | -
HMR_5284 | apoA1 + 266 ATP + 532 H2O => 266 ADP + 23 alanine + 17 arginine + 5 asparagine + 16 aspartate + 30 glutamate + 19 glutamine + 11 glycine + 273 H+ + 6 histidine + 41 leucine + 22 lysine + 4 methionine + 8 phenylalanine + 266 Pi + 10 proline + 16 serine + 12 threonine + 5 tryptophan + 7 tyrosine + 15 valine | lysosome | - | CTSG or CTSA or CTSB or CTSS or CTSL or CTSW or TPP1 or NAPSA or CTSE or LGMN or CTSC or CTSV or CTSH or CTSK or CTSO or CTSF or CTSZ | -
HMR_5285 | 284 ATP + 568 H2O + STAR => 284 ADP + 21 alanine + 20 arginine + 11 asparagine + 10 aspartate + 5 cysteine + 22 glutamate + 17 glutamine + 21 glycine + 277 H+ + 6 histidine + 10 isoleucine + 31 leucine + 19 lysine + 12 methionine + 6 phenylalanine + 284 Pi + 12 proline + 20 serine + 12 threonine + 5 tryptophan + 4 tyrosine + 21 valine | lysosome | - | CTSG or CTSA or CTSB or CTSS or CTSL or CTSW or TPP1 or NAPSA or CTSE or LGMN or CTSC or CTSV or CTSH or CTSK or CTSO or CTSF or CTSZ | -
HMR_5286 | 192 ATP + GM2A + 384 H2O => 192 ADP + 10 alanine + 4 arginine + 3 asparagine + 9 aspartate + 8 cysteine + 11 glutamate + 4 glutamine + 13 glycine + 197 H+ + 3 histidine + 12 isoleucine + 28 leucine + 11 lysine + 4 methionine + 5 phenylalanine + 192 Pi + 19 proline + 20 serine + 10 threonine + 3 tryptophan + 4 tyrosine + 12 valine | lysosome | - | CTSG or CTSA or CTSB or CTSS or CTSL or CTSW or TPP1 or NAPSA or CTSE or LGMN or CTSC or CTSV or CTSH or CTSK or CTSO or CTSF or CTSZ | -
HMR_5287 | apocytochrome-C + 324 ATP + 648 H2O => 324 ADP + 38 alanine + 23 arginine + 5 asparagine + 14 aspartate + 6 cysteine + 15 glutamate + 7 glutamine + 28 glycine + 316 H+ + 10 histidine + 6 isoleucine + 37 leucine + 14 lysine + 14 methionine + 10 phenylalanine + 324 Pi + 26 proline + 25 serine + 10 threonine + 3 tryptophan + 14 tyrosine + 20 valine | lysosome | - | CTSG or CTSA or CTSB or CTSS or CTSL or CTSW or TPP1 or NAPSA or CTSE or LGMN or CTSC or CTSV or CTSH or CTSK or CTSO or CTSF or CTSZ | -
HMR_5288 | 349 ATP + glycogenin + 698 H2O => 349 ADP + 22 alanine + 12 arginine + 12 asparagine + 26 aspartate + 6 cysteine + 15 glutamate + 14 glutamine + 18 glycine + 360 H+ + 9 histidine + 12 isoleucine + 39 leucine + 18 lysine + 8 methionine + 20 phenylalanine + 349 Pi + 15 proline + 31 serine + 25 threonine + 7 tryptophan + 13 tyrosine + 28 valine | cytosol | 4.2.1.134 | HACD1 or ENSPPAG00000039702 | 10395894, 10721716, 15489334, 8602861, 8661012
HMR_5289 | 467 ATP + 934 H2O + PPARA => 467 ADP + 31 alanine + 19 arginine + 19 asparagine + 27 aspartate + 19 cysteine + 34 glutamate + 16 glutamine + 28 glycine + 476 H+ + 13 histidine + 29 isoleucine + 47 leucine + 33 lysine + 15 methionine + 22 phenylalanine + 467 Pi + 20 proline + 37 serine + 18 threonine + 14 tyrosine + 27 valine | lysosome | - | CTSG or CTSA or CTSB or CTSS or CTSL or CTSW or TPP1 or NAPSA or CTSE or LGMN or CTSC or CTSV or CTSH or CTSK or CTSO or CTSF or CTSZ | -
HMR_5290 | apoB48 + 4562 ATP + 9124 H2O => 4562 ADP + 276 alanine + 150 arginine + 245 asparagine + 234 aspartate + 24 cysteine + 297 glutamate + 231 glutamine + 207 glycine + 4587 H+ + 114 histidine + 287 isoleucine + 536 leucine + 356 lysine + 79 methionine + 224 phenylalanine + 4562 Pi + 171 proline + 393 serine + 299 threonine + 37 tryptophan + 153 tyrosine + 250 valine | lysosome | - | CTSG or CTSA or CTSB or CTSS or CTSL or CTSW or TPP1 or NAPSA or CTSE or LGMN or CTSC or CTSV or CTSH or CTSK or CTSO or CTSF or CTSZ | -
HMR_5291 | 474 ATP + 948 H2O + LPL => 474 ADP + 34 alanine + 22 arginine + 20 asparagine + 22 aspartate + 10 cysteine + 31 glutamate + 13 glutamine + 32 glycine + 470 H+ + 16 histidine + 25 isoleucine + 38 leucine + 35 lysine + 7 methionine + 21 phenylalanine + 474 Pi + 20 proline + 43 serine + 25 threonine + 9 tryptophan + 17 tyrosine + 35 valine | lysosome | - | - | -
HMR_9817 | 104 ATP + 208 H2O + thioredoxin => 104 ADP + 8 alanine + 3 asparagine + 7 aspartate + 5 cysteine + 10 glutamate + 5 glutamine + 5 glycine + 109 H+ + histidine + 4 isoleucine + 6 leucine + 12 lysine + 3 methionine + 9 phenylalanine + 104 Pi + 3 proline + 7 serine + 4 threonine + tryptophan + tyrosine + 11 valine | cytosol | - | - | -
HMR_9818 | 165 ATP + 330 H2O + mitothioredoxin => 165 ADP + 11 alanine + 9 arginine + 4 asparagine + 12 aspartate + 3 cysteine + 6 glutamate + 10 glutamine + 10 glycine + 163 H+ + 3 histidine + 9 isoleucine + 15 leucine + 11 lysine + 4 methionine + 6 phenylalanine + 165 Pi + 12 proline + 8 serine + 12 threonine + 2 tryptophan + 2 tyrosine + 17 valine | cytosol | - | - | -

Genes: ALB, CTSG, CTSA, CTSB, CTSS, CTSL, CTSW, TPP1, NAPSA, CTSE, LGMN, CTSC, CTSV, CTSH, CTSK, CTSO, CTSF, CTSZ, HACD1, ENSPPAG00000039702

Subsystem: Protein degradation